Organism: Lotus japonicus
Source: MapMan bin assignment (MapMan store resource 543)

Genes assigned to this bin (1):
- lotjagi5g1v0278900

MapMan bin: Photosynthesis > photophosphorylation > photosystem I > assembly and maintenance > assembly factor (PYG7)
Identifier: 1.1.4.3.5
Parent bin: Photosynthesis > photophosphorylation > photosystem I > assembly and maintenance
